Glycolysis in Hypericibacter adhaerens

Class: Carbohydrate degradation. Proteins placed by automatic annotation (unreviewed entries).

Sub-pathway: D-glyceraldehyde 3-phosphate and glycerone phosphate from D-glucose
Step 2 of 4: glucose-6-phosphate isomerase (EC 5.3.1.9). Genes: pgi (FRZ61_12620, A0A5J6MW45)
  alpha-D-glucose 6-phosphate = beta-D-fructose 6-phosphate [RHEA:11816]
Step 3 of 4: 6-phosphofructokinase (EC 2.7.1.11). Genes: pfkA (FRZ61_39850, A0A5J6N3R9)
  beta-D-fructose 6-phosphate + ATP = beta-D-fructose 1,6-bisphosphate + ADP + H(+) [RHEA:16109]

Sub-pathway: D-glyceraldehyde 3-phosphate from glycerone phosphate
Step 1 of 1: triose-phosphate isomerase (EC 5.3.1.1). Genes: tpiA (FRZ61_22330, A0A5J6MZH2)
  D-glyceraldehyde 3-phosphate = dihydroxyacetone phosphate [RHEA:18585]

Sub-pathway: pyruvate from D-glyceraldehyde 3-phosphate
Step 2 of 5: phosphoglycerate kinase (EC 2.7.2.3). Genes: pgk (FRZ61_47700, A0A5J6N4H5)
  (2R)-3-phosphoglycerate + ATP = (2R)-3-phospho-glyceroyl phosphate + ADP [RHEA:14801]
Step 3 of 5: phosphoglycerate mutase (2,3-diphosphoglycerate-dependent) (EC 5.4.2.11); phosphoglycerate mutase (2,3-diphosphoglycerate-independent) (EC 5.4.2.12). Genes: gpmI (FRZ61_46730, A0A5J6N3W5)
  (2R)-2-phosphoglycerate = (2R)-3-phosphoglycerate [RHEA:15901]
Step 4 of 5: phosphopyruvate hydratase (EC 4.2.1.11). Genes: eno (FRZ61_29540, A0A5J6MZN5), eno (FRZ61_22260, A0A5J6N5Q8)
  (2R)-2-phosphoglycerate = phosphoenolpyruvate + H2O [RHEA:10164]
Step 5 of 5: pyruvate kinase (EC 2.7.1.40). Genes: FRZ61_40250 (A0A5J6N3V4)
  pyruvate + ATP = phosphoenolpyruvate + ADP + H(+) [RHEA:18157]
